Organism: Marchantia polymorpha
Source: MapMan bin assignment (MapMan store resource 538)

Genes assigned to this bin (1):
- mapoly0072s0049

MapMan bin: Lipid metabolism > phytosterol metabolism > phytosterol glycosylation > UDP-glucose:sterol glucosyltransferase
Identifier: 5.5.3.1
Parent bin: Lipid metabolism > phytosterol metabolism > phytosterol glycosylation
